Phytohormone action > brassinosteroid > conjugation and degradation
Sorghum bicolor, MapMan bin assignment (PLAZA 5.0)

Identifier: 11.3.3
Parent bin: Phytohormone action > brassinosteroid
Child terms with annotated genes: Phytohormone action > brassinosteroid > conjugation and degradation > brassinosteroid hydroxylase (CYP72B) (4)

Phytohormone action > brassinosteroid > conjugation and degradation > brassinosteroid hydroxylase (CYP72B) (4):
- LOC8071661 (cytochrome P450 734A2)
- LOC8065062 (cytochrome P450 734A4)
- LOC8078799 (cytochrome P450 734A6)
- LOC8073121 (cytochrome P450 734A5)
